Organism: Coccidioides immitis RS. Proteins placed by automatic annotation (unreviewed entries).

Other members. Genes: CIMG_06352 (J3K7Z5), CIMG_03430 (J3KBC1)

Pathway: selenocysteinyl-tRNA(Sec) biosynthesis (aminoacyl-trna biosynthesis) in Coccidioides immitis RS.
